Organism: Marinobacter vulgaris. Proteins placed by automatic annotation (unreviewed entries).

Sub-pathway: D-ribose 5-phosphate from D-ribulose 5-phosphate (non-oxidative stage)
Step 1 of 1: ribose-5-phosphate isomerase (EC 5.3.1.6). Genes: rpiA (DIT71_01460, A0A2V3ZPT7)
  aldehydo-D-ribose 5-phosphate = D-ribulose 5-phosphate [RHEA:14657]

Sub-pathway: D-glyceraldehyde 3-phosphate and beta-D-fructose 6-phosphate from D-ribose 5-phosphate and D-xylulose 5-phosphate (non-oxidative stage)
Step 2 of 3: transaldolase (EC 2.2.1.2). Genes: tal (DIT71_10635, A0A2V3ZKM2)
  D-sedoheptulose 7-phosphate + D-glyceraldehyde 3-phosphate = D-erythrose 4-phosphate + beta-D-fructose 6-phosphate [RHEA:17053]

Sub-pathway: D-ribulose 5-phosphate from D-glucose 6-phosphate (oxidative stage)
Step 1 of 3: glucose-6-phosphate dehydrogenase (NADP(+)) (EC 1.1.1.49); glucose-6-phosphate dehydrogenase [NAD(P)(+)] (EC 1.1.1.363). Genes: zwf (DIT71_10295, A0A2V3ZNE0)
  D-glucose 6-phosphate + NADP(+) = 6-phospho-D-glucono-1,5-lactone + NADPH + H(+) [RHEA:15841]
Step 2 of 3: 6-phosphogluconolactonase (EC 3.1.1.31). Genes: pgl (DIT71_10290, A0A2V3ZJK9)
  6-phospho-D-glucono-1,5-lactone + H2O = 6-phospho-D-gluconate + H(+) [RHEA:12556]

Pathway: pentose phosphate pathway (carbohydrate degradation) in Marinobacter vulgaris.
